Tetrahydrofolate biosynthesis in Desulfitobacterium hafniense Y51

Class: Cofactor biosynthesis. Proteins placed by automatic annotation (unreviewed entries).

Sub-pathway: 2-amino-4-hydroxy-6-hydroxymethyl-7,8-dihydropteridine diphosphate from 7,8-dihydroneopterin triphosphate
Step 3 of 4: dihydroneopterin aldolase (EC 4.1.2.25). Genes: DSY0208 (Q251P5)
  7,8-dihydroneopterin = 6-hydroxymethyl-7,8-dihydropterin + glycolaldehyde [RHEA:10540]
Step 4 of 4: 2-amino-4-hydroxy-6-hydroxymethyldihydropteridine diphosphokinase (EC 2.7.6.3). Genes: DSY0209 (Q251P4)
  6-hydroxymethyl-7,8-dihydropterin + ATP = (7,8-dihydropterin-6-yl)methyl diphosphate + AMP + H(+) [RHEA:11412]

Sub-pathway: 7,8-dihydrofolate from 2-amino-4-hydroxy-6-hydroxymethyl-7,8-dihydropteridine diphosphate and 4-aminobenzoate
Step 1 of 2: dihydropteroate synthase (EC 2.5.1.15). Genes: DSY0207 (Q251P6)
  (7,8-dihydropterin-6-yl)methyl diphosphate + 4-aminobenzoate = 7,8-dihydropteroate + diphosphate [RHEA:19949]
